Organism: Bos taurus

Inferred computationally, by protein orthology, from the curated human pathway; names of forms and residue numbers follow that pathway's proteins.

Steps, following the curated links (steps without a link are placed after those that make their inputs):

Reaction 1: CBY1 binds beta-catenin
Inputs: CTNNB1 + CBY1
Outputs: CBY1:CTNNB1
Takes place in: nucleoplasm
Where:
  CBY1:CTNNB1 = complex of CTNNB1, CBY1
Evidence (PubMed): 19364920, 18573912, 19940019, 12712206
Follows, from another pathway: Beta-catenin translocates to the nucleus
Next: step 2

Reaction 2: AKT phosphorylates CBY1
Inputs: ATP + CBY1:CTNNB1
Outputs: pS20-CBY1:CTNNB1 + ADP
Takes place in: nucleoplasm
Enzyme or catalyst: phospho-AKT2, protein serine/threonine kinase activity (EC 2.7.11.-)
Where:
  pS20-CBY1:CTNNB1 = complex of phospho-CBY1, CTNNB1
  phospho-CBY1: with O-phospho-L-serine at 20
  phospho-AKT2: with O-phospho-L-threonine at 309, O-phospho-L-serine at 474
Evidence (PubMed): 18573912
Next: step 3

Reaction 3: YWHAZ binds p-CBY:CTNNB1
Inputs: YWHAZ + pS20-CBY1:CTNNB1
Outputs: YWHAZ:p-S20-CBY:CTNNB1
Takes place in: nucleoplasm
Where:
  YWHAZ:p-S20-CBY:CTNNB1 = complex of YWHAZ, pS20-CBY1:CTNNB1
Evidence (PubMed): 18573912
Next: step 4

Reaction 4: XPO1 binds the beta-catenin:CBY complex
Inputs: XPO1 + YWHAZ:p-S20-CBY:CTNNB1
Outputs: XPO1:YWHAZ:p-S20-CBY1:CTNNB1
Takes place in: nucleoplasm
Where:
  XPO1:YWHAZ:p-S20-CBY1:CTNNB1 = complex of XPO1, YWHAZ:p-S20-CBY:CTNNB1
Evidence (PubMed): 19940019
Next: step 5

Reaction 5: YWHAZ and XPO1 mediate the nuclear export of beta-catenin
Inputs: XPO1:YWHAZ:p-S20-CBY1:CTNNB1 [nucleoplasm]
Outputs: XPO1:YWHAZ:p-S20-CBY1:CTNNB1 [cytosol]
Evidence (PubMed): 18573912, 19940019

Reaction 6: XIAP binds TLE
Inputs: XIAP + TLE tetramer
Outputs: TLE:XIAP
Takes place in: nucleoplasm
Where:
  TLE tetramer = any of TLE1 tetramer, TLE2 tetramer, TLE3 tetramer, TLE4 tetramer
  TLE1 tetramer = complex of 4 TLE1
  TLE2 tetramer = complex of 4 TLE2
  TLE3 tetramer = complex of 4 TLE3
  TLE4 tetramer = complex of 4 TLE4
  TLE:XIAP = complex of XIAP, TLE tetramer
Evidence (PubMed): 14685266, 19590513, 22304967
Follows, from another pathway: Beta-catenin displaces TLE:HDAC1 from TCF/LEF
Next: step 7

Reaction 7: XIAP monoubiquinates TLE
Inputs: Ubiquitin + TLE:XIAP
Outputs: ub-TLE:XIAP
Takes place in: nucleoplasm
Enzyme or catalyst: TLE:XIAP, ubiquitin protein ligase activity (active unit: XIAP) (EC 2.3.2.-)
Where:
  Ubiquitin = any of UBB(1-76), UBA52(1-76), RPS27A(1-76), UBC(1-76)
  ub-TLE:XIAP = complex of XIAP, ub-TLE
  ub-TLE = any of ub-TLE1 tetramer, ub-TLE2 tetramer, ub-TLE3 tetramer, ub-TLE4 tetramer
  ub-TLE1 tetramer = complex of 4 Ub-TLE1
  Ub-TLE1: with ubiquitinylated lysine
  ub-TLE2 tetramer = complex of 4 Ub-TLE2
  Ub-TLE2: with ubiquitinylated lysine
  ub-TLE3 tetramer = complex of 4 Ub-TLE3
  Ub-TLE3: with ubiquitinylated lysine
  ub-TLE4 tetramer = complex of 4 Ub-TLE4
  Ub-TLE4: with ubiquitinylated lysine
Evidence (PubMed): 22304967
Next: step 8

Reaction 8: XIAP dissociates from ub-TLE
Inputs: ub-TLE:XIAP
Outputs: ub-TLE + XIAP
Takes place in: nucleoplasm
Evidence (PubMed): 22304967

Reaction 9: CTNNBIP1 binds beta-catenin
Inputs: CTNNB1 + CTNNBIP1
Outputs: CTNNBIP1:CTNNB1
Takes place in: nucleoplasm
Where:
  CTNNBIP1:CTNNB1 = complex of CTNNB1, CTNNBIP1
Evidence (PubMed): 12408825, 10898789, 12408824
Follows, from another pathway: Beta-catenin translocates to the nucleus

Reaction 10: CHD8 binds beta-catenin to negatively regulate WNT-dependent gene expression
Inputs: CHD8 + CTNNB1
Outputs: CTNNB1:CHD8
Takes place in: nucleoplasm
Where:
  CTNNB1:CHD8 = complex of CHD8, CTNNB1
Evidence (PubMed): 18378692, 10921920, 10944533
Follows, from another pathway: Beta-catenin translocates to the nucleus

Reaction 11: beta-catenin is replaced by repression complexes at the promoter
Inputs: TCF/LEF:CTNNB1:APC:CTBP:BTRC + TLE1:HDAC1
Outputs: APC:CTBP:CTNNB1:BTRC + TCF/LEF:TLE:HDAC1
Takes place in: nucleoplasm
Where:
  TCF/LEF:CTNNB1:APC:CTBP:BTRC = complex of TCF/LEF, Ghost homologue of BTRC, CTNNB1, APC, CTBP1
  TCF/LEF = any of TCF7L2, LEF1, TCF7, TCF7L1
  TLE1:HDAC1 = complex of TLE1 tetramer, HDAC1
  APC:CTBP:CTNNB1:BTRC = complex of Ghost homologue of BTRC, CTNNB1, APC, CTBP1
  TCF/LEF:TLE:HDAC1 = complex of TCF/LEF, TLE:HDAC1
  TLE:HDAC1 = complex of HDAC1, TLE tetramer
Evidence (PubMed): 16510874

Reaction 12: Beta-catenin binds SOX proteins
Inputs: CTNNB1 + beta-catenin binding SOX proteins
Outputs: CTNNB1:SRY,SOX2,SOX3,SOX4,SOX6,SOX7,SOX9,SOX17
Takes place in: nucleoplasm
Where:
  beta-catenin binding SOX proteins = any of LOC781679, SOX4, A0A3Q1LWN8, SOX7, SOX9, SOX17
  CTNNB1:SRY,SOX2,SOX3,SOX4,SOX6,SOX7,SOX9,SOX17 = complex of CTNNB1, beta-catenin binding SOX proteins
Evidence (PubMed): 19047045, 18456656, 11691915, 18819930, 24291232, 18413743, 18598779, 17218525, 15132997, 19854293, 17412698, 19655378, 19631281, 17875931, 19108950, 10549281, 17698607
Follows, from another pathway: Beta-catenin translocates to the nucleus

Reaction 13: TCF:Beta-catenin binds SOX proteins
Inputs: SOX4,SOX13,SOX17 + TCF/LEF:CTNNB1
Outputs: TCF/LEF:CTNNB1:SOX4,SOX13,SOX17
Takes place in: nucleoplasm
Where:
  SOX4,SOX13,SOX17 = any of SOX13, SOX17, SOX4
  TCF/LEF:CTNNB1 = complex of TCF/LEF, CTNNB1
  TCF/LEF:CTNNB1:SOX4,SOX13,SOX17 = complex of SOX4,SOX13,SOX17, TCF/LEF:CTNNB1
Evidence (PubMed): 17875931, 17218525
Follows, from another pathway: Beta-catenin displaces TLE:HDAC1 from TCF/LEF

Genes (30): A0A3Q1LWN8, AKT2, APC, CBY1, CHD8, CTBP1, CTNNB1, CTNNBIP1, HDAC1, LEF1, LOC781679, RPS27A, SOX13, SOX17, SOX4, SOX7, SOX9, TCF7, TCF7L1, TCF7L2, TLE1, TLE2, TLE3, TLE4, UBA52, UBB, UBC, XIAP, XPO1, YWHAZ

These steps make up the pathway: Deactivation of the beta-catenin transactivating complex
Reactome R-BTA-3769402

Part of: TCF dependent signaling in response to WNT

Evidence (PubMed): 15525529, 11080158, 12408825, 10898789, 18077326, 19364920, 18573912, 18632669, 12712206, 12408824, 16510874